Proline degradation in Falsihalocynthiibacter arcticus PAMC 20958

Genome GCF_000812665.2 (Alphaproteobacteria); 2 of 2 orthologous groups present.

- AdhE, Succinate-semialdehyde dehydrogenase (COG1012; EC 1.2.1.16): RC74_RS00755 (WP_039000178.1, 481 aa), RC74_RS03325 (WP_039002968.1, 492 aa), RC74_RS03355 (WP_039002974.1, 476 aa), RC74_RS03920 (WP_039001603.1, 460 aa), RC74_RS09045 (WP_039001971.1, 786 aa), RC74_RS09220 (WP_039001443.1, 501 aa), RC74_RS13435 (WP_039002652.1, 484 aa), RC74_RS13645 (WP_038999970.1, 485 aa), RC74_RS13680 (WP_038999964.1, 497 aa), RC74_RS13800 (WP_039000400.1, 507 aa), RC74_RS15215 (WP_039002104.1, 499 aa), RC74_RS17490 (WP_039000938.1, 474 aa), RC74_RS18060 (WP_039000799.1, 491 aa), RC74_RS18775 (WP_039003470.1, 461 aa), RC74_RS22275 (WP_038999974.1, 95 aa), RC74_RS22280 (WP_038999973.1, 176 aa), RC74_RS22970 (WP_236940055.1, 255 aa), RC74_RS23305 (WP_250637069.1, 41 aa)
  (1) succinate semialdehyde + NADP(+) + H2O = succinate + NADPH + 2 H(+). (2) succinate semialdehyde + NAD(+) + H2O = succinate + NADH + 2 H(+)
- PutA, Proline dehydrogenase (COG0506; EC 1.5.5.2): RC74_RS10255 (WP_039004635.1, 1135 aa)
  L-proline + a quinone = (S)-1-pyrroline-5-carboxylate + a quinol + H(+)
